UDP-alpha-D-glucuronate biosynthesis in Vreelandella aquamarina

Class: Nucleotide-sugar biosynthesis. Proteins placed by automatic annotation (unreviewed entries).

Sub-pathway: UDP-alpha-D-glucuronate from UDP-alpha-D-glucose
Step 1 of 1: UDP-glucose 6-dehydrogenase (EC 1.1.1.22). Genes: ugd (HMEPL2_18610, A0A0D7UVM4)
  UDP-alpha-D-glucose + 2 NAD(+) + H2O = UDP-alpha-D-glucuronate + 2 NADH + 3 H(+) [RHEA:23596]
